Propanoyl-CoA degradation in Caenispirillum salinarum AK4

Class: Metabolic intermediate metabolism. Proteins placed by automatic annotation (unreviewed entries).

Sub-pathway: succinyl-CoA from propanoyl-CoA
Step 1 of 3: propionyl-CoA carboxylase (EC 6.4.1.3). Genes: C882_0579 (K9GVN4)
  propanoyl-CoA + hydrogencarbonate + ATP = (S)-methylmalonyl-CoA + ADP + phosphate + H(+) [RHEA:23720]
